Organism: Dictyobacter arantiisoli. Proteins placed by automatic annotation (unreviewed entries).

Sub-pathway: D-ribose 5-phosphate from beta-D-ribopyranose
Step 2 of 2: ribokinase (EC 2.7.1.15). Genes: rbsK (KDI_11180, A0A5A5T9G1)
  D-ribose + ATP = D-ribose 5-phosphate + ADP + H(+) [RHEA:13697]

Pathway: D-ribose degradation (carbohydrate metabolism) in Dictyobacter arantiisoli.
